Ascorbate and aldarate metabolism - Streptomyces qaidamensis
KEGG pathway stsi00053
Organism: Streptomyces qaidamensis (Prokaryotes > Bacteria > Actinomycetota > Streptomyces)
The steps and any description are KEGG's general ones. This genome's genes are matched to them by orthology.
Class: Metabolism > Carbohydrate metabolism

Reactions:
* UDP-glucose => UDP-glucuronate. UDP-glucose + H2O + 2 NAD+ <=> UDP-glucuronate + 2 NADH + 2 H+ (R00286, EC 1.1.1.22). Catalysed by UDPglucose 6-dehydrogenase: A4E84_16035.
* L-Gulonate <=> L-Gulono-1,4-lactone. L-Gulono-1,4-lactone + H2O <=> L-Gulonate (R02933, EC 3.1.1.17). Catalysed by gluconolactonase: A4E84_17380.
* L-Galactose => L-Galactono-1,4-lactone. L-Galactose + NAD+ <=> L-Galactono-1,4-lactone + NADH + H+ (R07675, EC 1.1.1.122). Catalysed by D-threo-aldose 1-dehydrogenase: A4E84_35635.
* D-Glucuronolactone <=> D-Glucarate. D-Glucuronolactone + NAD+ + 2 H2O <=> D-Glucarate + NADH + H+ (R02957, EC 1.2.1.3). Catalysed by aldehyde dehydrogenase (NAD+): A4E84_03710, A4E84_08555, A4E84_12050, A4E84_22605, A4E84_25380, A4E84_35915, A4E84_39590.
* D-Glucarate <=> 5-Dehydro-4-deoxy-D-glucarate. D-Glucarate <=> 5-Dehydro-4-deoxy-D-glucarate + H2O (R02752, EC 4.2.1.40). Catalysed by glucarate dehydratase: A4E84_05325, A4E84_13315.
* 5-Dehydro-4-deoxy-D-glucarate <=> 2,5-Dioxopentanoate. 5-Dehydro-4-deoxy-D-glucarate <=> 2,5-Dioxopentanoate + H2O + CO2 (R02279, EC 4.2.1.41). Catalysed by 5-dehydro-4-deoxyglucarate dehydratase: A4E84_05320, A4E84_09615, A4E84_13320.
* 2,5-Dioxopentanoate <=> 2-Oxoglutarate. 2,5-Dioxopentanoate + NADP+ + H2O <=> 2-Oxoglutarate + NADPH + H+ (R00264, EC 1.2.1.3). Catalysed by aldehyde dehydrogenase (NAD+): A4E84_03710, A4E84_08555, A4E84_12050, A4E84_22605, A4E84_25380, A4E84_35915, A4E84_39590.
* D-Glucarate <=> 2-Dehydro-3-deoxy-D-glucarate. D-Glucarate <=> 2-Dehydro-3-deoxy-D-glucarate + H2O (R08056, EC 4.2.1.40). Catalysed by glucarate dehydratase: A4E84_05325, A4E84_13315.
* D-Galacturonate => D-Galactaro-1,5-lactone. D-Galacturonate + NAD+ <=> D-Galactaro-1,5-lactone + NADH + H+ (R10841, EC 1.1.1.203). Catalysed by uronate dehydrogenase: A4E84_09620.
